L-lysine biosynthesis via DAP pathway in Porphyromonas gulae

Class: Amino-acid biosynthesis. Proteins placed by automatic annotation (unreviewed entries).

Sub-pathway: (S)-tetrahydrodipicolinate from L-aspartate
Step 1 of 4: aspartate kinase (EC 2.7.2.4). Genes: HR15_02775 (A0A0A2FSA9)
  L-aspartate + ATP = 4-phospho-L-aspartate + ADP [RHEA:23776]
Step 2 of 4: aspartate-semialdehyde dehydrogenase (EC 1.2.1.11). Genes: asd (HR15_07760, A0A099WWH3)
  L-aspartate 4-semialdehyde + phosphate + NADP(+) = 4-phospho-L-aspartate + NADPH + H(+) [RHEA:24284]
Step 3 of 4: 4-hydroxy-tetrahydrodipicolinate synthase (EC 4.3.3.7). Genes: dapA (HR15_04530, A0A0A2FJ47)
  L-aspartate 4-semialdehyde + pyruvate = (2S,4S)-4-hydroxy-2,3,4,5-tetrahydrodipicolinate + H2O + H(+) [RHEA:34171]

Sub-pathway: DL-2,6-diaminopimelate from (S)-tetrahydrodipicolinate
Step 1 of 1: diaminopimelate dehydrogenase (EC 1.4.1.16). Genes: HR15_08670 (A0A0A2F4J0)
  meso-2,6-diaminopimelate + NADP(+) + H2O = (S)-2-amino-6-oxoheptanedioate + NH4(+) + NADPH + H(+) [RHEA:13561]

Sub-pathway: L-lysine from DL-2,6-diaminopimelate
Step 1 of 1: diaminopimelate decarboxylase (EC 4.1.1.20). Genes: lysA (HR15_02780, A0A0A2FM76)
  meso-2,6-diaminopimelate + H(+) = L-lysine + CO2 [RHEA:15101]
